lipid-dependent phytate biosynthesis I (via Ins(1,4,5)P3)

Organism: Calotropis gigantea
Source: CgiganteaCyc enzyme list, placed on PMN pathways by enzyme name (computationally predicted pathway/genome database)

Steps:
1. D-myo-inositol (1,4,5)-trisphosphate + ATP => H+ + D-myo-inositol (1,4,5,6)-tetrakisphosphate + ADP (EC 2.7.1.151; 2.7.1.151-RXN)
   enzyme: myo-inositol-1,4,5-trisphosphate 6-kinase, encoded by CAL_G004984
2. D-myo-inositol (1,4,5,6)-tetrakisphosphate + ATP => H+ + D-myo-inositol 1,3,4,5,6-pentakisphosphate + ADP (EC 2.7.1.151; RXN-7162)
   enzyme: myo-inositol (1,4,5,6)-tetrakisphosphate 3-phosphatase, encoded by CAL_G004984
3. ATP + D-myo-inositol 1,3,4,5,6-pentakisphosphate => ADP + phytate + H+ (EC 2.7.1.158; RXN-7163)
   enzyme: inositol-1,3,4,5,6-pentakisphosphate 2-kinase, encoded by CAL_G010533, CAL_G009908, CAL_G005307, CAL_G007816
4. D-myo-inositol (1,4,5,6)-tetrakisphosphate + ATP => H+ + D-myo-inositol (1,2,4,5,6)-pentakisphosphate + ADP (EC 2.7.1; RXN-7182)
   no enzyme is linked to this step in the database
   follows step 1

Genes (5): CAL_G004984, CAL_G010533, CAL_G009908, CAL_G005307, CAL_G007816

Identifier: PWY-4541
Synonyms: lipid-dependent phytic acid biosynthesis I (via Ins(1,4,5)P3); lipid-dependent InsP6 biosynthesis I (via Ins(1,4,5)P3)
Pathway class: Cyclitol Degradation; Cyclitols Biosynthesis
Linked pathways: D-myo-inositol 1,3,4,5,6-pentakisphosphate -> lipid-dependent phytate biosynthesis II (via Ins(1,3,4)P3); D-myo-inositol (1,4,5)-trisphosphate -> phospholipases

Summary (from the reference record of this pathway):
General Information: Phytate (phytic acid) is the most abundant myo-inositol phosphate (hexakisphosphate) in plant cells. Phytate serves as a storage form of myo-inositol, phosphate and mineral nutrients for utilization during seed germination and seedling growth. It is deposited within single-membrane storage organelles referred to as protein bodies and is usually present as mixed complexes with minerals (K+, Mg2+, Ca2+, Fe2+, Zn2+) known as phytin [PMID 11590064, 8744268]. Up to 80% of the total seed phosphorus is stored in phytin [PMID 15700415]. Although phytate is found in large quantities in seeds, it is also present in other plant tissues and organs such as pollen, roots, tuber and turions (for review see [PMID 14568069]). The potential of phytate to form very stable complexes with mineral and proteins confers upon this molecule its notorious antinutritional properties. Humans and monogastric animals lack the hydrolytic phytases in their digestive tract. Therefore, the high concentrations of phytate in food grains and its ability to chelate mineral cations compromise mineral absorption. Undigested phytate in animal waste also contributes to eutrophication and environmental phosphorus pollution [PMID 11590064, 11906835]. Currently, little is known of the biosynthesis of phytate. There appears to be several routes of synthesis: a lipid-dependent route which uses Ins(1,4,5)P3 produced from phosphatidylinositol 4,5-biphosphate hydrolysis by phospholipase C (see phospholipases), and a lipid-independent route relying on the phosphorylation of myo-inositol or Ins(3)P. This Pathway in Plants: In this pathway, phytate is obtained from the successive phosphorylation of Ins(1,4,5)P3. This latter compound is released from PtdIns(4,5)P2 (phosphatidylinositol 4,5-biphosphate) by the action of a specific phospholipase C. The following phosphorylation steps are catalyzed by two enzymes: an Ins(1,4,5)P3 3-/5-/6-kinase, which in Arabidopsis thaliana is encoded by two genes, AtIPK2α andAtIPK2β; and an inositol polyphosphate 2-kinase, encoded by the Arabidopsis AtIPK1 gene. All of these proteins can catalyze the conversion of several inositol phosphates.
